Glycine and Serine Metabolism in Mesoplasma florum L1 L1 ATCC 33453
Subsystem of EMBL GEMs Mesoplasma florum L1 L1 ATCC 33453, a genome-scale metabolic model of Mesoplasma florum L1 L1 ATCC 33453. It holds 3 reactions and 2 genes.
The model file names no subsystems; reactions are grouped by the subsystem or pathway that their identifiers have in BiGG, VMH, KEGG or MetaCyc, so a group may be only a fragment of its pathway.

- NADP+ + D-Serine ⇌ 2-Aminomalonate semialdehyde + H+ + NADPH in the cytosol. D-serine dehydrogenase, encoded by YP_053413.1.
- NADP+ + L-Serine ⇌ 2-Aminomalonate semialdehyde + H+ + NADPH in the cytosol. L-serine dehydrogenase (EC 1.1.1.276), encoded by YP_053413.1.
- L-Serine + 5,6,7,8-Tetrahydrofolate ⇌ Glycine + H2O + 5,10-Methylenetetrahydrofolate in the cytosol. Glycine hydroxymethyltransferase, reversible (EC 2.1.2.1), encoded by YP_053346.1.

Genes: YP_053413.1, YP_053346.1